Organism: Geotalea uraniireducens Rf4. Proteins placed by automatic annotation (unreviewed entries).

Sub-pathway: CoA from (R)-pantothenate
Step 3 of 5: phosphopantothenoylcysteine decarboxylase (EC 4.1.1.36); phosphopantothenate--cysteine ligase (CTP) (EC 6.3.2.5). Genes: coaBC (Gura_2927, A5G5N1)
  N-[(R)-4-phosphopantothenoyl]-L-cysteine + H(+) = (R)-4'-phosphopantetheine + CO2 [RHEA:16793]
  (R)-4'-phosphopantothenate + L-cysteine + CTP = N-[(R)-4-phosphopantothenoyl]-L-cysteine + CMP + diphosphate + H(+) [RHEA:19397]
Step 5 of 5: dephospho-CoA kinase (EC 2.7.1.24). Genes: coaE (Gura_3643, A5G7M8)
  3'-dephospho-CoA + ATP = ADP + CoA + H(+) [RHEA:18245]

Pathway: coenzyme A biosynthesis (cofactor biosynthesis) in Geotalea uraniireducens Rf4.
